A KEGG organism pathway
Organism: Jeotgalibaca ciconiae (Prokaryotes > Bacteria > Bacilli > Jeotgalibaca)
The steps and any description are KEGG's general ones. This genome's genes are matched to them by orthology.

Reactions:
Chloroacetic acid => Glycolate. Chloroacetic acid + H2O <=> Glycolate + Hydrochloric acid (R05287, EC 3.8.1.2). Catalysed by 2-haloacid dehalogenase: EJN90_07480.
trans-3-Chloro-2-propene-1-ol => trans-3-Chloroallyl aldehyde. trans-3-Chloro-2-propene-1-ol + NAD+ <=> trans-3-Chloroallyl aldehyde + NADH + H+ (R05233, EC 1.1.1.1). Catalysed by S-(hydroxymethyl)glutathione dehydrogenase / alcohol dehydrogenase: EJN90_04755; acetaldehyde dehydrogenase / alcohol dehydrogenase: EJN90_11670.
cis-3-Chloro-2-propene-1-ol => cis-3-Chloroallyl aldehyde. cis-3-Chloro-2-propene-1-ol + NAD+ <=> cis-3-Chloroallyl aldehyde + NADH + H+ (R05234, EC 1.1.1.1). Catalysed by S-(hydroxymethyl)glutathione dehydrogenase / alcohol dehydrogenase: EJN90_04755; acetaldehyde dehydrogenase / alcohol dehydrogenase: EJN90_11670.

Name of this pathway: Chloroalkane and chloroalkene degradation - Jeotgalibaca ciconiae
KEGG pathway jeh00625
Class: Metabolism > Xenobiotics biodegradation and metabolism
